Phosphatidylcholine biosynthesis in Mionectes macconnelli

Class: Phospholipid metabolism. Proteins placed by automatic annotation (unreviewed entries).

Sub-pathway: phosphatidylcholine from phosphocholine
Step 1 of 2: choline-phosphate cytidylyltransferase (EC 2.7.7.15). Genes: Pcyt1a (MIOMAC_R03319, A0A7K5JSM3), Pcyt1b (MIOMAC_R11287, A0A7K5JVZ6)
  phosphocholine + CTP + H(+) = CDP-choline + diphosphate [RHEA:18997]

Not placed at a step:
Member. Genes: Pemt (MIOMAC_R14338, A0A7K5KDQ9)
  1,2-di-(9Z,12Z,15Z-octadecatrienoyl)-sn-glycero-3-phospho-N,N-dimethylethanolamine + S-adenosyl-L-methionine = 1,2-di-(9Z,12Z,15Z-octadecatrienoyl)-sn-glycero-3-phosphocholine + S-adenosyl-L-homocysteine + H(+) [RHEA:70759]
  1-hexadecanoyl-2-(4Z,7Z,10Z,13Z,16Z,19Z-docosahexaenoyl)-sn-glycero-3-phospho-N,N-dimethylethanolamine + S-adenosyl-L-methionine = 1-hexadecanoyl-2-(4Z,7Z,10Z,13Z,16Z,19Z-docosahexaenoyl)-sn-glycero-3-phosphocholine + S-adenosyl-L-homocysteine + H(+) [RHEA:70771]
  1,2-di-(9Z,12Z,15Z-octadecatrienoyl)-sn-glycero-3-phospho-N-methylethanolamine + S-adenosyl-L-methionine = 1,2-di-(9Z,12Z,15Z-octadecatrienoyl)-sn-glycero-3-phospho-N,N-dimethylethanolamine + S-adenosyl-L-homocysteine + H(+) [RHEA:70755]
  1,2-di-(9Z-octadecenoyl)-sn-glycero-3-phosphoethanolamine + S-adenosyl-L-methionine = 1,2-di-(9Z-octadecenoyl)-sn-glycero-3-phospho-N-methylethanolamine + S-adenosyl-L-homocysteine + H(+) [RHEA:70619]
  1,2-di-(9Z-octadecenoyl)-sn-glycero-3-phospho-N,N-dimethylethanolamine + S-adenosyl-L-methionine = 1,2-di-(9Z-octadecenoyl)-sn-glycero-3-phosphocholine + S-adenosyl-L-homocysteine + H(+) [RHEA:70623]
  1,2-di-(9Z,12Z-octadecadienoyl)-sn-glycero-3-phosphoethanolamine + S-adenosyl-L-methionine = 1,2-di-(9Z,12Z-octadecadienoyl)-sn-glycero-3-phospho-N-methylethanolamine + S-adenosyl-L-homocysteine + H(+) [RHEA:70739]
  1,2-di-(9Z,12Z,15Z-octadecatrienoyl)-sn-glycero-3-phosphoethanolamine + S-adenosyl-L-methionine = 1,2-di-(9Z,12Z,15Z-octadecatrienoyl)-sn-glycero-3-phospho-N-methylethanolamine + S-adenosyl-L-homocysteine + H(+) [RHEA:70751]
  1,2-di-(9Z,12Z-octadecadienoyl)-sn-glycero-3-phospho-N,N-dimethylethanolamine + S-adenosyl-L-methionine = 1,2-di-(9Z,12Z-octadecadienoyl)-sn-glycero-3-phosphocholine + S-adenosyl-L-homocysteine + H(+) [RHEA:70747]
  1,2-di-(9Z-octadecenoyl)-sn-glycero-3-phospho-N-methylethanolamine + S-adenosyl-L-methionine = 1,2-di-(9Z-octadecenoyl)-sn-glycero-3-phospho-N,N-dimethylethanolamine + S-adenosyl-L-homocysteine + H(+) [RHEA:46112]
  1-hexadecanoyl-2-(4Z,7Z,10Z,13Z,16Z,19Z-docosahexaenoyl)-sn-glycero-3-phosphoethanolamine + S-adenosyl-L-methionine = 1-hexadecanoyl-2-(4Z,7Z,10Z,13Z,16Z,19Z-docosahexaenoyl)-sn-glycero-3-phospho-N-methylethanolamine + S-adenosyl-L-homocysteine + H(+) [RHEA:70763]
  1,2-di-(9Z,12Z-octadecadienoyl)-sn-glycero-3-phospho-N-methylethanolamine + S-adenosyl-L-methionine = 1,2-di-(9Z,12Z-octadecadienoyl)-sn-glycero-3-phospho-N,N-dimethylethanolamine + S-adenosyl-L-homocysteine + H(+) [RHEA:70743]
  1-hexadecanoyl-2-(4Z,7Z,10Z,13Z,16Z,19Z-docosahexaenoyl)-sn-glycero-3-phospho-N-methylethanolamine + S-adenosyl-L-methionine = 1-hexadecanoyl-2-(4Z,7Z,10Z,13Z,16Z,19Z-docosahexaenoyl)-sn-glycero-3-phospho-N,N-dimethylethanolamine + S-adenosyl-L-homocysteine + H(+) [RHEA:70767]
